One subsystem of EMBL GEMs Vibrio pacinii DSM 19139, a genome-scale metabolic model of Vibrio pacinii DSM 19139: 175 reactions and 107 genes (part 1 of 2).
The model file names no subsystems; reactions are grouped by the subsystem or pathway that their identifiers have in BiGG, VMH, KEGG or MetaCyc, so a group may be only a fragment of its pathway.

1. (R)-Propane-1,2-diol facilitated transport (periplasm)
   (R)-Propane-1,2-diol [periplasm] <-> (R)-Propane-1,2-diol [cytosol]

2. (S)-Propane-1,2-diol facilitated transport (periplasm)
   (S)-Propane-1,2-diol [periplasm] <-> (S)-Propane-1,2-diol [cytosol]

3. 1,4-alpha-D-glucan transport via ABC system (periplasm)
   ATP [cytosol] + H2O [cytosol] + 1,4-alpha-D-glucan [periplasm] -> 1,4-alpha-D-glucan [cytosol] + ADP [cytosol] + H+ [cytosol] + Phosphate [cytosol]
   Genes: WP_038173199.1 and WP_038173200.1 and WP_038173201.1 and WP_038173202.1

4. 2-Acyl-sn-glycero-3-phosphoglycerol (n-C12:0) transporter via facilitated diffusion (periplasm)
   2-Acyl-sn-glycero-3-phosphoglycerol (n-C12:0) [periplasm] -> 2-Acyl-sn-glycero-3-phosphoglycerol (n-C12:0) [cytosol]

5. 2-Acyl-sn-glycero-3-phosphoglycerol (n-C14:0) transporter via facilitated diffusion (periplasm)
   2-Acyl-sn-glycero-3-phosphoglycerol (n-C14:0) [periplasm] -> 2-Acyl-sn-glycero-3-phosphoglycerol (n-C14:0) [cytosol]

6. 2-Acyl-sn-glycero-3-phosphoglycerol (n-C14:1) transporter via facilitated diffusion (periplasm)
   2-Acyl-sn-glycero-3-phosphoglycerol (n-C14:1) [periplasm] -> 2-Acyl-sn-glycero-3-phosphoglycerol (n-C14:1) [cytosol]

7. 2-Acyl-sn-glycero-3-phosphoglycerol (n-C16:0) transporter via facilitated diffusion (periplasm)
   2-Acyl-sn-glycero-3-phosphoglycerol (n-C16:0) [periplasm] -> 2-Acyl-sn-glycero-3-phosphoglycerol (n-C16:0) [cytosol]

8. 2-Acyl-sn-glycero-3-phosphoglycerol (n-C16:1) transporter via facilitated diffusion (periplasm)
   2-Acyl-sn-glycero-3-phosphoglycerol (n-C16:1) [periplasm] -> 2-Acyl-sn-glycero-3-phosphoglycerol (n-C16:1) [cytosol]

9. 2-Acyl-sn-glycero-3-phosphoglycerol (n-C18:0) transporter via facilitated diffusion (periplasm)
   2-Acyl-sn-glycero-3-phosphoglycerol (n-C18:0) [periplasm] -> 2-Acyl-sn-glycero-3-phosphoglycerol (n-C18:0) [cytosol]

10. 2-Acyl-sn-glycero-3-phosphoglycerol (n-C18:1) transporter via facilitated diffusion (periplasm)
   2-Acyl-sn-glycero-3-phosphoglycerol (n-C18:1) [periplasm] -> 2-Acyl-sn-glycero-3-phosphoglycerol (n-C18:1) [cytosol]

11. 3,4DHBZ1t LPAREN pp RPAREN
   H+ [periplasm] + 3,4-Dihydroxybenzoate [periplasm] <-> H+ [cytosol] + 3,4-Dihydroxybenzoate [cytosol]

12. 4 hydroxyphenylacetate transport in via proton symport periplasm
   H+ [periplasm] + 4-Hydroxyphenylacetate [periplasm] -> H+ [cytosol] + 4-Hydroxyphenylacetate [cytosol]
   Genes: WP_038177317.1

13. Acetoacetate transport via proton symport  (periplasm)
   Acetoacetate [periplasm] + H+ [periplasm] <-> Acetoacetate [cytosol] + H+ [cytosol]

14. Acetaldehyde reversible transport (periplasm)
   Acetaldehyde [periplasm] <-> Acetaldehyde [cytosol]
   Genes: none (spontaneous)

15. N-Acetyl-D-glucosamine transport via PEP:Pyr PTS  (periplasm)
   Phosphoenolpyruvate [cytosol] + N-Acetyl-D-glucosamine [periplasm] -> N-Acetyl-D-glucosamine 6-phosphate [cytosol] + Pyruvate [cytosol]
   Genes: (WP_032552209.1 and WP_038172873.1 and WP_038175495.1) or (WP_032552209.1 and WP_038175496.1 and WP_038177188.1) or (WP_032552209.1 and WP_038172873.1 and WP_038175495.1 and WP_038175496.1)

16. Pyruvate reversible transport via proton symport (periplasm)
   H+ [periplasm] + Pyruvate [periplasm] <-> H+ [cytosol] + Pyruvate [cytosol]
   Genes: WP_038175100.1

17. O-Acetyl-L-serine export via facilitated transport
   O-Acetyl-L-serine [cytosol] -> O-Acetyl-L-serine [periplasm]
   Genes: WP_038173257.1 or WP_038173481.1 or WP_038175974.1

18. Acetate reversible transport via proton symport (periplasm)
   Acetate [periplasm] + H+ [periplasm] <-> Acetate [cytosol] + H+ [cytosol]
   Genes: WP_038175100.1

19. Na+/Acetate symport (periplasm)
   Acetate [periplasm] + Sodium [periplasm] <-> Acetate [cytosol] + Sodium [cytosol]
   Genes: WP_038175100.1

20. Adenine transport via proton symport (reversible) (periplasm)
   Adenine [periplasm] + H+ [periplasm] <-> Adenine [cytosol] + H+ [cytosol]
   Genes: WP_038174042.1

21. Adenosine transport in via proton symport (periplasm)
   Adenosine [periplasm] + H+ [periplasm] <-> Adenosine [cytosol] + H+ [cytosol]

22. L-alanine transport in via sodium symport (periplasm)
   L-Alanine [periplasm] + Sodium [periplasm] -> L-Alanine [cytosol] + Sodium [cytosol]
   Genes: WP_038174098.1

23. Allantoin transport in via proton symport (periplasm)
   Allantoin [periplasm] + H+ [periplasm] <-> Allantoin [cytosol] + H+ [cytosol]

24. Arsenite transporter via sodium antiport (periplasm)
   Arsenite [cytosol] + Sodium [periplasm] -> Sodium [cytosol] + Arsenite [periplasm]

25. Arsenate reversible transport via symport (periplasm)
   H+ [periplasm] + Arsenate [periplasm] <-> Arsenate [cytosol] + H+ [cytosol]

26. L-aspartate transport via ABC system (periplasm), EC 3.6.3.21
   ATP [cytosol] + H2O [cytosol] + L-Aspartate [periplasm] -> ADP [cytosol] + L-Aspartate [cytosol] + H+ [cytosol] + Phosphate [cytosol]
   Genes: WP_038174790.1 and WP_038174791.1 and WP_038174792.1 and WP_038174793.1

27. L-asparate transport via proton symport (3 H) (periplasm)
   L-Aspartate [periplasm] + 3 H+ [periplasm] -> L-Aspartate [cytosol] + 3 H+ [cytosol]
   Genes: WP_038175117.1 or WP_038175895.1

28. L-aspartate transport in via proton symport (periplasm)
   L-Aspartate [periplasm] + H+ [periplasm] -> L-Aspartate [cytosol] + H+ [cytosol]
   Genes: WP_038172546.1

29. Butyrate transport via proton symport, reversible (periplasm)
   Butyrate (n-C4:0) [periplasm] + H+ [periplasm] <-> Butyrate (n-C4:0) [cytosol] + H+ [cytosol]
   Genes: WP_038175100.1

30. Butyrate transport via sodium symport (periplasm)
   Butyrate (n-C4:0) [periplasm] + Sodium [periplasm] -> Butyrate (n-C4:0) [cytosol] + Sodium [cytosol]
   Genes: WP_038175100.1

31. L-Cysteinylglycine (Cys-Gly) transport via ABC system (periplasm)
   ATP [cytosol] + H2O [cytosol] + Cys-Gly [periplasm] -> ADP [cytosol] + Cys-Gly [cytosol] + H+ [cytosol] + Phosphate [cytosol]

32. Choline transport via proton symport (periplasm)
   Choline [periplasm] + H+ [periplasm] -> Choline [cytosol] + H+ [cytosol]
   Genes: WP_038174843.1

33. Chitobiose transport via PEP:Pyr PTS (periplasm)
   Phosphoenolpyruvate [cytosol] + N,N'-diacetylchitobiose [periplasm] -> Diacetylchitobiose-6-phosphate [cytosol] + Pyruvate [cytosol]
   Genes: WP_038175496.1

34. CO2 transporter via diffusion (periplasm)
   CO2 [periplasm] <-> CO2 [cytosol]
   Genes: none (spontaneous)

35. L-carnitine transport via ABC system (periplasm)
   ATP [cytosol] + H2O [cytosol] + L-Carnitine [periplasm] -> ADP [cytosol] + L-Carnitine [cytosol] + H+ [cytosol] + Phosphate [cytosol]
   Genes: WP_038177342.1 and WP_038177344.1 and WP_038177345.1

36. L-carnitine outward transport (H+ antiport)
   L-Carnitine [periplasm] + H+ [periplasm] <-> L-Carnitine [cytosol] + H+ [cytosol]

37. D-carnitine transport via ABC system (periplasm)
   ATP [cytosol] + H2O [cytosol] + D-Carnitine [periplasm] -> ADP [cytosol] + D-Carnitine [cytosol] + H+ [cytosol] + Phosphate [cytosol]
   Genes: WP_038177342.1 and WP_038177344.1 and WP_038177345.1

38. D-carnitine outward transport (H+ antiport)
   D-Carnitine [periplasm] + H+ [periplasm] <-> D-Carnitine [cytosol] + H+ [cytosol]

39. Cytosine transport in via proton symport (periplasm)
   Cytosine [periplasm] + H+ [periplasm] -> Cytosine [cytosol] + H+ [cytosol]
   Genes: WP_038176081.1

40. Crotonobetaine transport via ABC system (periplasm)
   ATP [cytosol] + H2O [cytosol] + Crotonobetaine [periplasm] -> ADP [cytosol] + Crotonobetaine [cytosol] + H+ [cytosol] + Phosphate [cytosol]
   Genes: WP_038177342.1 and WP_038177344.1 and WP_038177345.1

41. Cronobetaine outward transport (H+ antiport)
   Crotonobetaine [periplasm] + H+ [periplasm] <-> Crotonobetaine [cytosol] + H+ [cytosol]

42. Cyanate transport via proton symport (periplasm)
   Cyanate [periplasm] + H+ [periplasm] -> Cyanate [cytosol] + H+ [cytosol]
   Genes: WP_051686553.1

43. Ethanol reversible transport via diffusion (periplasm)
   Ethanol [periplasm] <-> Ethanol [cytosol]
   Genes: none (spontaneous)

44. Fatty-acid--CoA ligase (isobutanoate transport via vectoral Co-A coupling)
   ATP [cytosol] + Coenzyme A [cytosol] + H+ [periplasm] + Isobutyrate [periplasm] -> AMP [cytosol] + H+ [cytosol] + Diphosphate [cytosol] + Isobutyryl-CoA [cytosol]

45. Formaldehyde transport via diffusion (periplasm)
   Formaldehyde [periplasm] <-> Formaldehyde [cytosol]
   Genes: none (spontaneous)

46. Iron (II) transport via ABC system (GTP) (periplasm)
   GTP [cytosol] + H2O [cytosol] + Fe2+ [periplasm] -> Fe2+ [cytosol] + GDP [cytosol] + H+ [cytosol] + Phosphate [cytosol]
   Genes: WP_038173050.1

47. Iron (III) transport via ABC system (GTP) (periplasm)
   GTP [cytosol] + H2O [cytosol] + Fe3+ [periplasm] -> Fe3+ [cytosol] + GDP [cytosol] + H+ [cytosol] + Phosphate [cytosol]
   Genes: WP_038173050.1

48. Enterochelin transport2 via ABC system periplasm
   ATP [cytosol] + Enterochelin [cytosol] + H2O [cytosol] -> ADP [cytosol] + H+ [cytosol] + Phosphate [cytosol] + Enterochelin [periplasm]
   Genes: WP_038177459.1

49. Ferrioxamine E fe transport via ABC system periplasm
   ATP [cytosol] + H2O [cytosol] + Ferrioxamine-E-fe [periplasm] -> ADP [cytosol] + H+ [cytosol] + Phosphate [cytosol] + Ferrioxamine-E-fe [cytosol]

50. Ferrioxamine E facilitated transport periplasm
   Ferrioxamine-E [periplasm] <-> Ferrioxamine-E [cytosol]

51. Formamide transport
   Formamide [cytosol] <-> Formamide [periplasm]

52. D-fructose transport via PEP:Pyr PTS (periplasm)
   Phosphoenolpyruvate [cytosol] + D-Fructose [periplasm] -> D-Fructose 1-phosphate [cytosol] + Pyruvate [cytosol]
   Genes: (WP_032552209.1 and WP_038176526.1 and WP_038176528.1) or (WP_032552209.1 and WP_038175496.1 and WP_038176526.1 and WP_038176528.1)

53. D-fructuronate transport via proton symport, reversible (periplasm)
   D-Fructuronate [periplasm] + H+ [periplasm] <-> D-Fructuronate [cytosol] + H+ [cytosol]
   Genes: WP_038173410.1

54. Fumarate transport via proton symport (3 H) (periplasm)
   Fumarate [periplasm] + 3 H+ [periplasm] -> Fumarate [cytosol] + 3 H+ [cytosol]
   Genes: WP_038175117.1 or WP_038175895.1 or WP_038176592.1

55. Succinate:fumarate antiporter (periplasm)
   Succinate [cytosol] + Fumarate [periplasm] <-> Fumarate [cytosol] + Succinate [periplasm]
   Genes: WP_038175117.1 or WP_038175895.1 or WP_038176592.1

56. Succintate transport via proton symport (3 H) (periplasm)
   3 H+ [periplasm] + Succinate [periplasm] -> 3 H+ [cytosol] + Succinate [cytosol]
   Genes: WP_038175117.1 or WP_038175895.1

57. Galactitol transport via PEP:Pyr PTS (periplasm)
   Phosphoenolpyruvate [cytosol] + Galactitol [periplasm] -> Galactitol 1-phosphate [cytosol] + Pyruvate [cytosol]

58. D-glucose transport via ABC system (periplasm), EC 3.6.3.17
   ATP [cytosol] + H2O [cytosol] + D-Glucose [periplasm] -> ADP [cytosol] + D-Glucose [cytosol] + H+ [cytosol] + Phosphate [cytosol]
   Genes: WP_038172945.1 and WP_038172946.1 and WP_038172947.1 and WP_038172948.1

59. D-gluconate transport via proton symport, reversible (periplasm)
   D-Gluconate [periplasm] + H+ [periplasm] <-> D-Gluconate [cytosol] + H+ [cytosol]
   Genes: WP_038173410.1

60. D-glucose transport via PEP:Pyr PTS (periplasm)
   Phosphoenolpyruvate [cytosol] + D-Glucose [periplasm] -> D-Glucose 6-phosphate [cytosol] + Pyruvate [cytosol]
   Genes: (WP_032552209.1 and WP_038175495.1) or (WP_032552209.1 and WP_038172873.1 and WP_038175495.1) or (WP_032552209.1 and WP_038172873.1 and WP_038175495.1 and WP_038175496.1)

61. L-glutamate transport via ABC system (periplasm), EC 3.6.3.21
   ATP [cytosol] + H2O [cytosol] + L-Glutamate [periplasm] -> ADP [cytosol] + L-Glutamate [cytosol] + H+ [cytosol] + Phosphate [cytosol]
   Genes: WP_038174790.1 and WP_038174791.1 and WP_038174792.1 and WP_038174793.1

62. L-glutamate transport via proton symport, reversible (periplasm)
   L-Glutamate [periplasm] + H+ [periplasm] <-> L-Glutamate [cytosol] + H+ [cytosol]
   Genes: WP_038172546.1

63. Na+/glutamate symport (periplasm)
   L-Glutamate [periplasm] + Sodium [periplasm] -> L-Glutamate [cytosol] + Sodium [cytosol]
   Genes: WP_038173501.1

64. Glycine betaine transport via ABC system (periplasm)
   ATP [cytosol] + H2O [cytosol] + Glycine betaine [periplasm] -> ADP [cytosol] + Glycine betaine [cytosol] + H+ [cytosol] + Phosphate [cytosol]
   Genes: WP_038176762.1 and WP_038176764.1 and WP_038176766.1

65. Sn-Glycerol 2-phosphate transport via ABC system (periplasm)
   ATP [cytosol] + H2O [cytosol] + Glycerol 2-phosphate [periplasm] -> ADP [cytosol] + Glycerol 2-phosphate [cytosol] + H+ [cytosol] + Phosphate [cytosol]

66. Glycerol-3-phosphate : phosphate antiporter (periplasm)
   Phosphate [cytosol] + Glycerol 3-phosphate [periplasm] -> Glycerol 3-phosphate [cytosol] + Phosphate [periplasm]
   Genes: WP_038177288.1

67. Glycerol transport via channel (periplasm)
   Glycerol [cytosol] <-> Glycerol [periplasm]
   Genes: none (spontaneous)

68. Glycine transport in via sodium symport (periplasm)
   Glycine [periplasm] + Sodium [periplasm] -> Glycine [cytosol] + Sodium [cytosol]
   Genes: WP_038174098.1

69. Glutathione export via ABC system (cytoplasm to periplasm)
   ATP [cytosol] + Reduced glutathione [cytosol] + H2O [cytosol] -> ADP [cytosol] + H+ [cytosol] + Phosphate [cytosol] + Reduced glutathione [periplasm]
   Genes: WP_038172524.1 and WP_038172526.1

70. Bicarbonate transport (Na/HCO3 cotransport periplasme)
   Sodium [periplasm] + Bicarbonate [periplasm] -> Bicarbonate [cytosol] + Sodium [cytosol]
   Genes: WP_038173848.1

71. H2O transport via diffusion (periplasm)
   H2O [periplasm] <-> H2O [cytosol]
   Genes: none (spontaneous)

72. H2s transport (periplasm)
   Hydrogen sulfide [cytosol] -> Hydrogen sulfide [periplasm]
   Genes: none (spontaneous)

73. Hydrogen transport diffusion (periplasm)
   H2 [periplasm] <-> H2 [cytosol]
   Genes: none (spontaneous)

74. L-histidine transport via ABC system (periplasm), EC 3.6.3.21
   ATP [cytosol] + H2O [cytosol] + L-Histidine [periplasm] -> ADP [cytosol] + H+ [cytosol] + L-Histidine [cytosol] + Phosphate [cytosol]
   Genes: WP_038174790.1 and WP_038174791.1 and WP_038174792.1 and WP_038174793.1

75. L-homoserineserine efflux via proton symport
   L-Homoserine [cytosol] + H+ [periplasm] -> H+ [cytosol] + L-Homoserine [periplasm]
   Genes: WP_038175720.1

76. L-isoleucine transport via ABC system (periplasm)
   ATP [cytosol] + H2O [cytosol] + L-Isoleucine [periplasm] -> ADP [cytosol] + H+ [cytosol] + L-Isoleucine [cytosol] + Phosphate [cytosol]
   Genes: WP_038174790.1 and WP_038174791.1 and WP_038174792.1 and WP_038174793.1

77. L-isoleucine reversible transport via proton symport (periplasm)
   H+ [periplasm] + L-Isoleucine [periplasm] <-> H+ [cytosol] + L-Isoleucine [cytosol]
   Genes: WP_038173908.1

78. Indole transport via proton symport, irreversible (periplasm)
   H+ [cytosol] + Indole [cytosol] -> H+ [periplasm] + Indole [periplasm]
   Genes: WP_038175594.1 or WP_038176501.1 or (WP_038174474.1 and WP_038176502.1) or (WP_038176501.1 and WP_038176502.1) or (WP_038174169.1 and WP_038174474.1 and WP_038176502.1)

79. KDO(2)-lipid IV A transport via ABC system (periplasm)
   ATP [cytosol] + H2O [cytosol] + KDO(2)-lipid IV(A) [cytosol] -> ADP [cytosol] + H+ [cytosol] + Phosphate [cytosol] + KDO(2)-lipid IV(A) [periplasm]
   Genes: WP_038172549.1 or WP_038172717.1

80. L-alanyl-D-glutamate transport in via proton symport (periplasm)
   L-alanine-D-glutamate [periplasm] + H+ [periplasm] -> L-alanine-D-glutamate [cytosol] + H+ [cytosol]
   Genes: WP_038177199.1 or WP_038177316.1

81. L-alanyl-L-glutamate transport in via proton symport (periplasm)
   L-alanine-L-glutamate [periplasm] + H+ [periplasm] -> L-alanine-L-glutamate [cytosol] + H+ [cytosol]
   Genes: WP_038177199.1 or WP_038177316.1

82. L-leucine transport via ABC system (periplasm)
   ATP [cytosol] + H2O [cytosol] + L-Leucine [periplasm] -> ADP [cytosol] + H+ [cytosol] + L-Leucine [cytosol] + Phosphate [cytosol]
   Genes: WP_038174790.1 and WP_038174791.1 and WP_038174792.1 and WP_038174793.1

83. L-leucine reversible transport via proton symport (periplasm)
   H+ [periplasm] + L-Leucine [periplasm] <-> H+ [cytosol] + L-Leucine [cytosol]
   Genes: WP_038173908.1

84. L-lactate reversible transport via proton symport (periplasm)
   H+ [periplasm] + L-Lactate [periplasm] <-> H+ [cytosol] + L-Lactate [cytosol]

85. Malate transport via proton symport (3 H) (periplasm)
   3 H+ [periplasm] + L-Malate [periplasm] -> 3 H+ [cytosol] + L-Malate [cytosol]
   Genes: WP_038175117.1 or WP_038175895.1

86. Maltose transport via ABC system (periplasm), EC 3.6.3.19
   ATP [cytosol] + H2O [cytosol] + Maltose [periplasm] -> ADP [cytosol] + H+ [cytosol] + Maltose [cytosol] + Phosphate [cytosol]
   Genes: WP_038173199.1 and WP_038173200.1 and WP_038173201.1 and WP_038173202.1

87. Maltohexaose transport via ABC system (periplasm)
   ATP [cytosol] + H2O [cytosol] + Maltohexaose [periplasm] -> ADP [cytosol] + H+ [cytosol] + Maltohexaose [cytosol] + Phosphate [cytosol]
   Genes: WP_038173199.1 and WP_038173200.1 and WP_038173201.1 and WP_038173202.1

88. Maltopentaose transport via ABC system (periplasm)
   ATP [cytosol] + H2O [cytosol] + Maltopentaose [periplasm] -> ADP [cytosol] + H+ [cytosol] + Maltopentaose [cytosol] + Phosphate [cytosol]
   Genes: WP_038173199.1 and WP_038173200.1 and WP_038173201.1 and WP_038173202.1

89. Maltotriose transport via ABC system (periplasm), EC 3.6.3
   ATP [cytosol] + H2O [cytosol] + Maltotriose [periplasm] -> ADP [cytosol] + H+ [cytosol] + Maltotriose [cytosol] + Phosphate [cytosol]
   Genes: WP_038173199.1 and WP_038173200.1 and WP_038173201.1 and WP_038173202.1

90. Maltotetraose transport via ABC system (periplasm), EC 3.6.3
   ATP [cytosol] + H2O [cytosol] + Maltotetraose [periplasm] -> ADP [cytosol] + H+ [cytosol] + Maltotetraose [cytosol] + Phosphate [cytosol]
   Genes: WP_038173199.1 and WP_038173200.1 and WP_038173201.1 and WP_038173202.1

91. Melibiose transport in via symport (periplasm)
   H+ [periplasm] + Melibiose [periplasm] -> H+ [cytosol] + Melibiose [cytosol]
   Genes: WP_038174985.1

92. Methanol reversible transport via diffusion (periplasm)
   Methanol [periplasm] <-> Methanol [cytosol]
   Genes: none (spontaneous)

93. L-methionine transport via ABC system (periplasm)
   ATP [cytosol] + H2O [cytosol] + L-Methionine [periplasm] -> ADP [cytosol] + H+ [cytosol] + L-Methionine [cytosol] + Phosphate [cytosol]
   Genes: (WP_038176198.1 and WP_038176200.1) or (WP_038176196.1 and WP_038176198.1 and WP_038176200.1) or (WP_038174790.1 and WP_038174791.1 and WP_038174792.1 and WP_038174793.1)

94. Mannitol transport via PEP:Pyr PTS (periplasm)
   Phosphoenolpyruvate [cytosol] + D-Mannitol [periplasm] -> D-Mannitol 1-phosphate [cytosol] + Pyruvate [cytosol]
   Genes: (WP_032552209.1 and WP_038173691.1) or (WP_032552209.1 and WP_038173691.1 and WP_038175496.1)

95. Methanesulfonate transport via ABC system (periplasm)
   ATP [cytosol] + H2O [cytosol] + Methanesulfonate [periplasm] -> ADP [cytosol] + H+ [cytosol] + Methanesulfonate [cytosol] + Phosphate [cytosol]

96. Nitrogen exchange, diffusion (periplasm)
   Nitrogen [periplasm] <-> Nitrogen [cytosol]

97. Nicotinic acid uptake (periplasm)
   Nicotinate [periplasm] -> Nicotinate [cytosol]

98. Ammonium transport out via K+ antiport (periplasm)
   Potassium [cytosol] + Ammonium [periplasm] -> Ammonium [cytosol] + Potassium [periplasm]
   Genes: WP_038174725.1

Subsystem: Transport, Inner Membrane